Histidine metabolism in Lactonifactor longoviformis DSM 17459
Subsystem of AGORA2 Lactonifactor longoviformis DSM 17459, a genome-scale metabolic model of Lactonifactor longoviformis DSM 17459, version 2.01. It holds 11 reactions and 16 genes.
Reactions are grouped by the subsystem they have in other AGORA2 strains.

1. ATP phosphoribosyltransferase, EC 2.4.2.17
   ATP + 5-Phospho-alpha-D-ribose 1-diphosphate => Diphosphate + 1-(5-Phosphoribosyl)-ATP  (cytoplasm)
   Genes: BUA56_RS08720 or (unknown gene and BUA56_RS08715)
   MetaNetX MNXR68424

2. phosphoribosyl-ATP pyrophosphatase, EC 3.6.1.31
   Water + 1-(5-Phosphoribosyl)-ATP => proton + Diphosphate + 1-(5-Phosphoribosyl)-AMP  (cytoplasm)
   Genes: BUA56_RS08735 and BUA56_RS08735
   MetaNetX MNXR4426

3. phosphoribosyl-AMP cyclohydrolase, EC 3.5.4.19
   Water + 1-(5-Phosphoribosyl)-AMP => 1-(5-Phosphoribosyl)-5-[(5-phosphoribosylamino)methylideneamino]imidazole-4-carboxamide  (cytoplasm)
   Genes: BUA56_RS08735 and BUA56_RS08735
   MetaNetX MNXR4424

4. 1-(5-phosphoribosyl)-5-[(5-phosphoribosylamino)methylideneamino)imidazole-4-carboxamide isomerase, EC 5.3.1.16
   1-(5-Phosphoribosyl)-5-[(5-phosphoribosylamino)methylideneamino]imidazole-4-carboxamide <=> 5-[(5-phospho-1-deoxyribulos-1-ylamino)methylideneamino]-1-(5-phosphoribosyl)imidazole-4-carboxamide  (cytoplasm)
   Genes: BUA56_RS08735 or BUA56_RS15755
   MetaNetX MNXR4439

5. Imidazole-glycerol-3-phosphate synthase, EC 2.4.2.-
   L-glutamine + 5-[(5-phospho-1-deoxyribulos-1-ylamino)methylideneamino]-1-(5-phosphoribosyl)imidazole-4-carboxamide => 5-Amino-1-(5-Phospho-D-ribosyl)imidazole-4-carboxamide + D-erythro-1-(Imidazol-4-yl)glycerol 3-phosphate + L-glutamate + proton  (cytoplasm)
   Genes: BUA56_RS14920 and BUA56_RS14915
   MetaNetX MNXR31741

6. imidazoleglycerol-phosphate dehydratase, EC 4.2.1.19
   D-erythro-1-(Imidazol-4-yl)glycerol 3-phosphate => Water + 3-(Imidazol-4-yl)-2-oxopropyl phosphate  (cytoplasm)
   Genes: BUA56_RS08730
   MetaNetX MNXR3090

7. Histidinol-phosphate aminotransferase (EC 2.6.1.9)
   2-Oxoglutarate + L-Histidinol phosphate <=> L-glutamate + 3-(Imidazol-4-yl)-2-oxopropyl phosphate  (cytoplasm)
   Genes: BUA56_RS13215 and unknown gene
   MetaNetX MNXR31722

8. histidinol-phosphatase, EC 3.1.3.15
   Water + L-Histidinol phosphate => L-Histidinol + hydrogenphosphate  (cytoplasm)
   Genes: BUA56_RS06015
   MetaNetX MNXR2969

9. L-histidinol:NAD+ oxidoreductase
   L-Histidinol + Nicotinamide adenine dinucleotide <=> proton + L-Histidinal + Nicotinamide adenine dinucleotide - reduced  (cytoplasm)
   Genes: BUA56_RS08725
   MetaNetX MNXR58251

10. L-histidinal:NAD+ oxidoreductase
   Water + L-Histidinal + Nicotinamide adenine dinucleotide => 2 proton + L-histidine + Nicotinamide adenine dinucleotide - reduced  (cytoplasm)
   Genes: BUA56_RS08725
   MetaNetX MNXR59227

11. Imidazole Acetaldeyde Dehydrogenase, EC 1.2.1.3
   Water + imidazole-4-acetaldehyde + Nicotinamide adenine dinucleotide => 2 proton + imidazol-4-ylacetate + Nicotinamide adenine dinucleotide - reduced  (cytoplasm)
   Genes: BUA56_RS10615 or BUA56_RS17860 or BUA56_RS21365 or BUA56_RS17300 or BUA56_RS15725 or BUA56_RS07125
   Rhea 31062; KEGG R04065; MetaNetX MNXR95745

Genes: BUA56_RS08720, BUA56_RS08715, BUA56_RS08725, BUA56_RS06015, BUA56_RS13215, BUA56_RS14920, BUA56_RS14915, BUA56_RS08730, BUA56_RS10615, BUA56_RS17860, BUA56_RS21365, BUA56_RS17300, BUA56_RS15725, BUA56_RS07125, BUA56_RS08735, BUA56_RS15755